One subsystem of EMBL GEMs Halonatronum saccharophilum DSM 13868, a genome-scale metabolic model of Halonatronum saccharophilum DSM 13868: 3 reactions.
The model file names no subsystems; reactions are grouped by the subsystem or pathway that their identifiers have in BiGG, VMH, KEGG or MetaCyc, so a group may be only a fragment of its pathway.

- H+ + NADPH + O2 + Palmitoyl-CoA (n-C16:0CoA) → 2 H2O + Hexadecenoyl-CoA (n-C16:1CoA) + NADP+ in the cytosol. Palmitoyl CoA desaturase  n C160CoA   n C161CoA (EC 1.14.19.1), no gene assigned.
- ATP + 9 CoA + 7 FAD + 8 H2O + 8 NAD+ + Octadecenoate (n-C18:1) → 9 Acetyl-CoA + AMP + 7 FADH2 + 8 H+ + 8 NADH + Diphosphate in the cytosol. FAO10, no gene assigned.
- ATP + 9 CoA + 8 FAD + 8 H2O + 8 NAD+ + Octadecanoate (n-C18:0) → 9 Acetyl-CoA + AMP + 8 FADH2 + 8 H+ + 8 NADH + Diphosphate in the cytosol. Fatty acid oxidation (octadecanoate), no gene assigned.

Subsystem: Fatty Acid Metabolism